Organism: Lottia gigantea. Proteins placed by automatic annotation (unreviewed entries).

Sub-pathway: N-acetyl-alpha-D-glucosamine 1-phosphate from alpha-D-glucosamine 6-phosphate (route I)
Step 1 of 2: glucosamine-phosphate N-acetyltransferase (EC 2.3.1.4). Genes: LOTGIDRAFT_180290 (V4AC91), LOTGIDRAFT_212480 (V4B605)
  D-glucosamine 6-phosphate + acetyl-CoA = N-acetyl-D-glucosamine 6-phosphate + CoA + H(+) [RHEA:10292]
Step 2 of 2: phosphoacetylglucosamine mutase (EC 5.4.2.3). Genes: LOTGIDRAFT_229832 (V3ZPQ6)
  N-acetyl-alpha-D-glucosamine 1-phosphate = N-acetyl-D-glucosamine 6-phosphate [RHEA:23804]

Sub-pathway: alpha-D-glucosamine 6-phosphate from D-fructose 6-phosphate
Step 1 of 1: glutamine--fructose-6-phosphate transaminase (isomerizing) (EC 2.6.1.16). Genes: LOTGIDRAFT_235105 (V3ZXV3)
  D-fructose 6-phosphate + L-glutamine = D-glucosamine 6-phosphate + L-glutamate [RHEA:13237]

Pathway: UDP-N-acetyl-alpha-D-glucosamine biosynthesis (nucleotide-sugar biosynthesis) in Lottia gigantea.
